Organism: Rattus norvegicus (translated from human by orthology)
Evidence: text mining, prediction, high-throughput screens or automatic expansion of pathway diagrams; not curated as such by hand

Text-mined or predicted regulation:
- E2f4 regulates transcription of [this gene product] [HTRIdb, PAZAR, DoRothEA confidence D; PMID 17531812]
- Transcription factors without a cited paper, each regulates transcription of [this gene product]: A0A0A0MY02, A0A0G2JXN7, A0A8I5ZMT2, A0A8I5ZY95, A0A8I6AMA1, A0A8I6GBK7, A6HIJ2, A6HJ62, A6HL66, A6HTZ6, A6IXY6, A6JL60, A6K4S7, A6K7B1, Arid2, Arid3a, Atf2, Atf3, B0BMU5, Batf, Bcl11a, Bcl6, Bhlhe40, Cdx2, Cebpb, Creb1, Cux1, Ebf1, Elf3, Eomes, Erg, Etv4, Fli1, Fos, Foxm1, Foxo1, Gata6, Grhl2, Gtf2b, Hbp1, Hnf1b, Irf1, Jun, Jund, Klf1, Klf5, Klf6, Kmt2a, Maf, Mafb, Maz, Mbd3, Mef2c, Mnt, Mxi1, Myc, Myod1, Nfic, Nr1h2, Nr2f2, Nr3c1, Onecut1, Pax5, Pax6, Pdx1, Prox1, Rara, Rbpj, Runx1, Runx2, Runx3, Rxra, Snai2, Snapc4, Sox13, Sox9, Sp1, Stat5b, Tbp, Tcf12, Tcf7, Tcf7l2, Tead4, Terf1, Terf2, Tfap2a, Yy1, Zfp1007l1, Zfp273l-ps1, Zfp658, Znf750 [ReMap, DoRothEA confidence D]; A0A8I5ZMQ8, Prdm14 [PAZAR, DoRothEA confidence D]; A6IHU9, A6KC47, Egr1, Ets1, Foxa1, Gata2, Gata3, Hnf4a, Mitf, Tal1, Tfap2c [PAZAR, ReMap, DoRothEA confidence B]; Bach2, Crem, Etv6, Fosl2, Mef2a, Nfatc1, Nr2f6, Smad3, Zhx2 [ARACNe-GTEx, ReMap, DoRothEA confidence C]; Foxp1 [ARACNe-GTEx, PAZAR, ReMap, DoRothEA confidence B]; Rela [ARACNe-GTEx, JASPAR, ReMap, DoRothEA confidence B]; Spi1 [ENCODE-proximal, ReMap, DoRothEA confidence D]; Zfp263 [ENCODE-proximal, HOCOMOCO, JASPAR, PAZAR, DoRothEA confidence C]

Target: A6JP69
Identifier: A6JP69